Organism: Pseudoalteromonas piratica. Proteins placed by automatic annotation (unreviewed entries).

Sub-pathway: (S)-malate from isocitrate
Step 2 of 2: malate synthase (EC 2.3.3.9). Genes: glcB (OM33_15340, A0A0A7EIN2)
  glyoxylate + acetyl-CoA + H2O = (S)-malate + CoA + H(+) [RHEA:18181]

Pathway: glyoxylate cycle (carbohydrate metabolism) in Pseudoalteromonas piratica.
